L-tryptophan biosynthesis in Paracoccus halophilus

Class: Amino-acid biosynthesis. Proteins placed by automatic annotation (unreviewed entries).

Sub-pathway: L-tryptophan from chorismate
Step 1 of 5: anthranilate synthase (EC 4.1.3.27). Genes: trpE (IT41_04560, A0A099F6S8)
  chorismate + L-glutamine = anthranilate + pyruvate + L-glutamate + H(+) [RHEA:21732]
Step 2 of 5: anthranilate phosphoribosyltransferase (EC 2.4.2.18). Genes: trpD (IT41_04535, A0A099F756)
  N-(5-phospho-beta-D-ribosyl)anthranilate + diphosphate = 5-phospho-alpha-D-ribose 1-diphosphate + anthranilate [RHEA:11768]
Step 3 of 5: phosphoribosylanthranilate isomerase (EC 5.3.1.24). Genes: trpF (IT41_07165, A0A099F4D7)
  N-(5-phospho-beta-D-ribosyl)anthranilate = 1-(2-carboxyphenylamino)-1-deoxy-D-ribulose 5-phosphate [RHEA:21540]
Step 4 of 5: indole-3-glycerol-phosphate synthase (EC 4.1.1.48). Genes: trpC (IT41_04525, A0A099F5D2)
  1-(2-carboxyphenylamino)-1-deoxy-D-ribulose 5-phosphate + H(+) = (1S,2R)-1-C-(indol-3-yl)glycerol 3-phosphate + CO2 + H2O [RHEA:23476]
Step 5 of 5: tryptophan synthase (EC 4.2.1.20). Genes: trpB (IT41_07175, A0A099F3A4), trpA (IT41_06250, A0A099F519)
  (1S,2R)-1-C-(indol-3-yl)glycerol 3-phosphate + L-serine = D-glyceraldehyde 3-phosphate + L-tryptophan + H2O [RHEA:10532]
